3,4-dihydroxybenzoate biosynthesis in Colletotrichum higginsianum IMI 349063

Class: Aromatic compound metabolism. Proteins placed by automatic annotation (unreviewed entries).

Sub-pathway: 3,4-dihydroxybenzoate from 3-dehydroquinate
Step 1 of 2: 3-dehydroquinate dehydratase (EC 4.2.1.10). Genes: qutE (CH63R_07107, H1V5S4)
  3-dehydroquinate = 3-dehydroshikimate + H2O [RHEA:21096]
